# KDM1B
Organism: Homo sapiens
Evidence: text mining, prediction, high-throughput screens or automatic expansion of pathway diagrams; not curated as such by hand
Identifier: Q8NB78
Protein name: Lysine-specific histone demethylase 2

Text-mined or predicted regulation:
EGR1 (Early growth response protein 1) regulates transcription of KDM1B [PAZAR, DoRothEA confidence D; PMID 20690147]
KAT6B (Histone acetyltransferase KAT6B) induces transcription of KDM1B [ExTRI; PMID 22951486]
TCF12 (Transcription factor 12) induces transcription of KDM1B [ExTRI; PMID 22951486]
Transcription factors without a cited paper, each regulates transcription of KDM1B: CTCF [ARACNe-GTEx, PAZAR, DoRothEA confidence D]; E2F4 [HOCOMOCO, JASPAR, PAZAR, DoRothEA confidence C]; FOXA1, GATA3, SPI1 [PAZAR, DoRothEA confidence D]